Glycerophospholipid metabolism in Cobetia marina JCM 21022
Subsystem of EMBL GEMs Cobetia marina JCM 21022, a genome-scale metabolic model of Cobetia marina JCM 21022. It holds 166 reactions and 20 genes.
The model file names no subsystems; reactions are grouped by the subsystem or pathway that their identifiers have in BiGG, VMH, KEGG or MetaCyc, so a group may be only a fragment of its pathway.

- 2-Acyl-sn-glycero-3-phosphoethanolamine (n-C12:0) + ATP + Dodecanoate (n-C12:0) → AMP + Phosphatidylethanolamine (didodecanoyl, n-C12:0) + Diphosphate in the cytosol. 2-acyl-glycerophospho-ethanolamine acyltransferase (n-C12:0), encoded by BFX80_RS01265.
- 2-Acyl-sn-glycero-3-phosphoethanolamine (n-C14:0) + ATP + Tetradecanoate (n-C14:0) → AMP + Phosphatidylethanolamine (ditetradecanoyl, n-C14:0) + Diphosphate in the cytosol. 2-acyl-glycerophospho-ethanolamine acyltransferase (n-C14:0), encoded by BFX80_RS01265.
- 2-Acyl-sn-glycero-3-phosphoethanolamine (n-C14:1) + ATP + Tetradecenoate (n-C14:1) → AMP + Phosphatidylethanolamine (ditetradec-7-enoyl, n-C14:1) + Diphosphate in the cytosol. 2-acyl-glycerophospho-ethanolamine acyltransferase (n-C14:1), encoded by BFX80_RS01265.
- 2-Acyl-sn-glycero-3-phosphoethanolamine (n-C16:0) + ATP + Hexadecanoate (n-C16:0) → AMP + Phosphatidylethanolamine (dihexadecanoyl, n-C16:0) + Diphosphate in the cytosol. 2-acyl-glycerophospho-ethanolamine acyltransferase (n-C16:0) (EC 2.3.1.40), encoded by BFX80_RS01265.
- 2-Acyl-sn-glycero-3-phosphoethanolamine (n-C16:1) + ATP + Hexadecenoate (n-C16:1) → AMP + Phosphatidylethanolamine (dihexadec-9enoyl, n-C16:1) + Diphosphate in the cytosol. 2-acyl-glycerophospho-ethanolamine acyltransferase (n-C16:1), encoded by BFX80_RS01265.
- 2-Acyl-sn-glycero-3-phosphoethanolamine (n-C18:0) + ATP + Octadecanoate (n-C18:0) → AMP + Phosphatidylethanolamine (dioctadecanoyl, n-C18:0) + Diphosphate in the cytosol. 2-acyl-glycerophospho-ethanolamine acyltransferase (n-C18:0) (EC 2.3.1.40), encoded by BFX80_RS01265.
- 2-Acyl-sn-glycero-3-phosphoethanolamine (n-C18:1) + ATP + Octadecenoate (n-C18:1) → AMP + Phosphatidylethanolamine (dioctadec-11-enoyl, n-C18:1) + Diphosphate in the cytosol. 2-acyl-glycerophospho-ethanolamine acyltransferase (n-C18:1), encoded by BFX80_RS01265.
- 2-Acyl-sn-glycero-3-phosphoglycerol (n-C12:0) + ATP + Dodecanoate (n-C12:0) → AMP + Phosphatidylglycerol (didodecanoyl, n-C12:0) + Diphosphate in the cytosol. 2-acyl-glycerophospho-glycerol acyltransferase (n-C12:0), encoded by BFX80_RS01265.
- 2-Acyl-sn-glycero-3-phosphoglycerol (n-C14:0) + ATP + Tetradecanoate (n-C14:0) → AMP + Phosphatidylglycerol (ditetradecanoyl, n-C14:0) + Diphosphate in the cytosol. 2-acyl-glycerophospho-glycerol acyltransferase (n-C14:0), encoded by BFX80_RS01265.
- 2-Acyl-sn-glycero-3-phosphoglycerol (n-C14:1) + ATP + Tetradecenoate (n-C14:1) → AMP + Phosphatidylglycerol (ditetradec-7-enoyl, n-C14:1) + Diphosphate in the cytosol. 2-acyl-glycerophospho-glycerol acyltransferase (n-C14:1), encoded by BFX80_RS01265.
- 2-Acyl-sn-glycero-3-phosphoglycerol (n-C16:0) + ATP + Hexadecanoate (n-C16:0) → AMP + Phosphatidylglycerol (dihexadecanoyl, n-C16:0) + Diphosphate in the cytosol. 2-acyl-glycerophospho-glycerol acyltransferase (n-C16:0), encoded by BFX80_RS01265.
- 2-Acyl-sn-glycero-3-phosphoglycerol (n-C16:1) + ATP + Hexadecenoate (n-C16:1) → AMP + Phosphatidylglycerol (dihexadec-9-enoyl, n-C16:1) + Diphosphate in the cytosol. 2-acyl-glycerophospho-glycerol acyltransferase (n-C16:1), encoded by BFX80_RS01265.
- 2-Acyl-sn-glycero-3-phosphoglycerol (n-C18:0) + ATP + Octadecanoate (n-C18:0) → AMP + Phosphatidylglycerol (dioctadecanoyl, n-C18:0) + Diphosphate in the cytosol. 2-acyl-glycerophospho-glycerol acyltransferase (n-C18:0), encoded by BFX80_RS01265.
- 2-Acyl-sn-glycero-3-phosphoglycerol (n-C18:1) + ATP + Octadecenoate (n-C18:1) → AMP + Phosphatidylglycerol (dioctadec-11-enoyl, n-C18:1) + Diphosphate in the cytosol. 2-acyl-glycerophospho-glycerol acyltransferase (n-C18:1), encoded by BFX80_RS01265.
- Dodecanoyl-ACP (n-C12:0ACP) + H+ + Phosphate → Acyl carrier protein + Dodecanoly-phosphate (n-C12:0) in the cytosol. Acyl-(acyl carrier protein):phosphate acyltransferase (C12:0), encoded by acpP and WP_084209135.1.
- Dodecanoly-phosphate (n-C12:0) + Glycerol 3-phosphate → 1-dodecanoyl-sn-glycerol 3-phosphate + H+ + Phosphate in the cytosol. Acyl-phosphate:glycerol-3-phosphate acyltransferase (C12:0), encoded by WP_077378218.1.
- 1-dodecanoyl-sn-glycerol 3-phosphate + Dodecanoyl-ACP (n-C12:0ACP) → Acyl carrier protein + 1,2-didodecanoyl-sn-glycerol 3-phosphate in the cytosol. 1-tetradecanoyl-sn-glycerol 3-phosphate O-acyltransferase (n-C12:0) (EC 2.3.1.51), encoded by WP_077373500.1.
- CTP + H+ + 1,2-didodecanoyl-sn-glycerol 3-phosphate → CDP-1,2-didodecanoylglycerol + Diphosphate in the cytosol. CDP-diacylglycerol synthetase (n-C12:0) (EC 2.7.7.41), encoded by BFX80_RS01635.
- CDP-1,2-didodecanoylglycerol + Glycerol 3-phosphate → CMP + H+ + Phosphatidylglycerophosphate (didodecanoyl, n-C12:0) in the cytosol. Phosphatidylglycerol synthase (n-C12:0) (EC 2.7.8.5), encoded by pgsA.
- H2O + Phosphatidylglycerophosphate (didodecanoyl, n-C12:0) → Phosphatidylglycerol (didodecanoyl, n-C12:0) + Phosphate in the cytosol. Phosphatidylglycerol phosphate phosphatase (n-C14:0) (EC 3.1.3.27), encoded by BFX80_RS04485.
- CDP-1,2-didodecanoylglycerol + L-Serine → CMP + H+ + Phosphatidylserine (didodecanoyl, n-C12:0) in the cytosol. Phosphatidylserine syntase (n-C12:0) (EC 2.7.8.8), encoded by pssA.
- H+ + Phosphatidylserine (didodecanoyl, n-C12:0) → CO2 + Phosphatidylethanolamine (didodecanoyl, n-C12:0) in the cytosol. Phosphatidylserine decarboxylase (n-C12:0) (EC 4.1.1.65), encoded by asd.
- H2O + 1,2-didodecanoyl-sn-glycerol 3-phosphate → 1,2-Diacyl-sn-glycerol (didodecanoyl, n-C12:0) + Phosphate in the cytosol. Phosphatidate phosphatase (n-C12:0), no gene assigned.
- 1,2-Diacyl-sn-glycerol (didodecanoyl, n-C12:0) + ATP → ADP + H+ + 1,2-didodecanoyl-sn-glycerol 3-phosphate in the cytosol. Diacylglycerol kinase (n-C12:0), encoded by BFX80_RS02105.
- H+ + Myristoyl-ACP (n-C14:0ACP) + Phosphate → Acyl carrier protein + Tetradecanoyl-phosphate (n-C14:0) in the cytosol. Acyl-(acyl carrier protein):phosphate acyltransferase (C14:0), encoded by acpP and WP_084209135.1.
- Glycerol 3-phosphate + Tetradecanoyl-phosphate (n-C14:0) → 1-tetradecanoyl-sn-glycerol 3-phosphate + H+ + Phosphate in the cytosol. Acyl-phosphate:glycerol-3-phosphate acyltransferase (C14:0), encoded by WP_077378218.1.
- 1-tetradecanoyl-sn-glycerol 3-phosphate + Myristoyl-ACP (n-C14:0ACP) → Acyl carrier protein + 1,2-ditetradecanoyl-sn-glycerol 3-phosphate in the cytosol. 1-tetradecanoyl-sn-glycerol 3-phosphate O-acyltransferase (n-C14:0) (EC 2.3.1.51), encoded by WP_077373500.1.
- CTP + H+ + 1,2-ditetradecanoyl-sn-glycerol 3-phosphate → CDP-1,2-ditetradecanoylglycerol + Diphosphate in the cytosol. CDP-diacylglycerol synthetase (n-C14:0) (EC 2.7.7.41), no gene assigned.
- CDP-1,2-ditetradecanoylglycerol + Glycerol 3-phosphate → CMP + H+ + Phosphatidylglycerophosphate (ditetradecanoyl, n-C14:0) in the cytosol. Phosphatidylglycerol synthase (n-C14:0), encoded by pgsA.
- CDP-1,2-ditetradecanoylglycerol + L-Serine → CMP + H+ + Phosphatidylserine (ditetradecanoyl, n-C14:0) in the cytosol. Phosphatidylserine syntase (n-C14:0), no gene assigned.
- H+ + Phosphatidylserine (ditetradecanoyl, n-C14:0) → CO2 + Phosphatidylethanolamine (ditetradecanoyl, n-C14:0) in the cytosol. Phosphatidylserine decarboxylase (n-C14:0), no gene assigned.
- H2O + 1,2-ditetradecanoyl-sn-glycerol 3-phosphate → 1,2-Diacyl-sn-glycerol (ditetradecanoyl, n-C14:0) + Phosphate in the cytosol. Phosphatidate phosphatase (n-C14:0), no gene assigned.
- 1,2-Diacyl-sn-glycerol (ditetradecanoyl, n-C14:0) + ATP → ADP + H+ + 1,2-ditetradecanoyl-sn-glycerol 3-phosphate in the cytosol. Diacylglycerol kinase (n-C14:0), encoded by BFX80_RS02105.
- H+ + Phosphate + Cis-tetradec-7-enoyl-[acyl-carrier protein] (n-C14:1) → Acyl carrier protein + Tetradecanoyl-phosphate (n-C14:1) in the cytosol. Acyl-(acyl carrier protein):phosphate acyltransferase (C14:1), encoded by acpP and WP_084209135.1.
- Glycerol 3-phosphate + Tetradecanoyl-phosphate (n-C14:1) → 1-tetradec-7-enoyl-sn-glycerol 3-phosphate + H+ + Phosphate in the cytosol. Acyl-phosphate:glycerol-3-phosphate acyltransferase (C14:1), encoded by WP_077378218.1.
- 1-tetradec-7-enoyl-sn-glycerol 3-phosphate + Cis-tetradec-7-enoyl-[acyl-carrier protein] (n-C14:1) → Acyl carrier protein + 1,2-ditetradec-7-enoyl-sn-glycerol 3-phosphate in the cytosol. 1-tetradec-7-enoyl-sn-glycerol 3-phosphate O-acyltransferase (n-C14:1) (EC 2.3.1.51), encoded by WP_077373500.1.
- CTP + H+ + 1,2-ditetradec-7-enoyl-sn-glycerol 3-phosphate → CDP-1,2-ditetradec-7-enoylglycerol + Diphosphate in the cytosol. CDP-diacylglycerol synthetase (n-C14:1) (EC 2.7.7.41), no gene assigned.
- CDP-1,2-ditetradec-7-enoylglycerol + Glycerol 3-phosphate → CMP + H+ + Phosphatidylglycerophosphate (ditetradec-7-enoyl, n-C14:1) in the cytosol. Phosphatidylglycerol synthase (n-C14:1), encoded by pgsA.
- CDP-1,2-ditetradec-7-enoylglycerol + L-Serine → CMP + H+ + Phosphatidylserine (ditetradec-7-enoyl, n-C14:1) in the cytosol. Phosphatidylserine syntase (n-C14:1), no gene assigned.
- H+ + Phosphatidylserine (ditetradec-7-enoyl, n-C14:1) → CO2 + Phosphatidylethanolamine (ditetradec-7-enoyl, n-C14:1) in the cytosol. Phosphatidylserine decarboxylase (n-C14:1), no gene assigned.
- H2O + 1,2-ditetradec-7-enoyl-sn-glycerol 3-phosphate → 1,2-Diacyl-sn-glycerol (ditetradec-7-enoyl, n-C14:1) + Phosphate in the cytosol. Phosphatidate phosphatase (n-C14:1), no gene assigned.
- 1,2-Diacyl-sn-glycerol (ditetradec-7-enoyl, n-C14:1) + ATP → ADP + H+ + 1,2-ditetradec-7-enoyl-sn-glycerol 3-phosphate in the cytosol. Diacylglycerol kinase (n-C14:1), encoded by BFX80_RS02105.
- H+ + Palmitoyl-ACP (n-C16:0ACP) + Phosphate → Acyl carrier protein + Hexadecanoyl-phosphate (n-C16:0) in the cytosol. Acyl-(acyl carrier protein):phosphate acyltransferase (C16:0), encoded by acpP and WP_084209135.1.
- Glycerol 3-phosphate + Hexadecanoyl-phosphate (n-C16:0) → 1-hexadecanoyl-sn-glycerol 3-phosphate + H+ + Phosphate in the cytosol. Acyl-phosphate:glycerol-3-phosphate acyltransferase (C16:0), encoded by WP_077378218.1.
- 1-hexadecanoyl-sn-glycerol 3-phosphate + Palmitoyl-ACP (n-C16:0ACP) → Acyl carrier protein + 1,2-dihexadecanoyl-sn-glycerol 3-phosphate in the cytosol. 1-hexadecanoyl-sn-glycerol 3-phosphate O-acyltransferase (n-C16:0) (EC 2.3.1.51), encoded by WP_077373500.1 or BFX80_RS03930 or WP_084208517.1.
- CTP + H+ + 1,2-dihexadecanoyl-sn-glycerol 3-phosphate → CDP-1,2-dihexadecanoylglycerol + Diphosphate in the cytosol. CDP-diacylglycerol synthetase (n-C16:0) (EC 2.7.7.41), encoded by BFX80_RS01635.
- CDP-1,2-dihexadecanoylglycerol + Myo-Inositol → CMP + H+ + Phosphatidyl 1D myo inositol in the cytosol. CDPPT160, no gene assigned.
- CDP-1,2-dihexadecanoylglycerol + Glycerol 3-phosphate → CMP + H+ + Phosphatidylglycerophosphate (dihexadecanoyl, n-C16:0) in the cytosol. Phosphatidylglycerol synthase (n-C16:0) (EC 2.7.8.5), encoded by pgsA.
- H2O + Phosphatidylglycerophosphate (dihexadecanoyl, n-C16:0) → Phosphatidylglycerol (dihexadecanoyl, n-C16:0) + Phosphate in the cytosol. Phosphatidylglycerol phosphate phosphatase (n-C16:0) (EC 3.1.3.27), encoded by BFX80_RS04485.
- CDP-1,2-dihexadecanoylglycerol + L-Serine → CMP + H+ + Phosphatidylserine (dihexadecanoyl, n-C16:0) in the cytosol. Phosphatidylserine syntase (n-C16:0) (EC 2.7.8.8), encoded by pssA.
- H+ + Phosphatidylserine (dihexadecanoyl, n-C16:0) → CO2 + Phosphatidylethanolamine (dihexadecanoyl, n-C16:0) in the cytosol. Phosphatidylserine decarboxylase (n-C16:0) (EC 4.1.1.65), encoded by asd.
- H+ + Cis-hexadec-9-enoyl-[acyl-carrier protein] (n-C16:1) + Phosphate → Acyl carrier protein + Hexadecanoyl-phosphate (n-C16:1) in the cytosol. Acyl-(acyl carrier protein):phosphate acyltransferase (C16:1), encoded by acpP and WP_084209135.1.
- Glycerol 3-phosphate + Hexadecanoyl-phosphate (n-C16:1) → 1-hexadec-9-enoyl-sn-glycerol 3-phosphate + H+ + Phosphate in the cytosol. Acyl-phosphate:glycerol-3-phosphate acyltransferase (C16:1), encoded by WP_077378218.1.
- 1-hexadec-9-enoyl-sn-glycerol 3-phosphate + Cis-hexadec-9-enoyl-[acyl-carrier protein] (n-C16:1) → Acyl carrier protein + 1,2-dihexadec-9-enoyl-sn-glycerol 3-phosphate in the cytosol. 1-hexadec-7-enoyl-sn-glycerol 3-phosphate O-acyltransferase (n-C16:1) (EC 2.3.1.51), encoded by WP_077373500.1.
- CTP + H+ + 1,2-dihexadec-9-enoyl-sn-glycerol 3-phosphate → CDP-1,2-dihexadec-9-enoylglycerol + Diphosphate in the cytosol. CDP-diacylglycerol synthetase (n-C16:1) (EC 2.7.7.41), encoded by BFX80_RS01635.
- CDP-1,2-dihexadec-9-enoylglycerol + Glycerol 3-phosphate → CMP + H+ + Phosphatidylglycerophosphate (dihexadec-9-enoyl, n-C16:1) in the cytosol. Phosphatidylglycerol synthase (n-C16:1) (EC 2.7.8.5), encoded by pgsA.
- H2O + Phosphatidylglycerophosphate (dihexadec-9-enoyl, n-C16:1) → Phosphatidylglycerol (dihexadec-9-enoyl, n-C16:1) + Phosphate in the cytosol. Phosphatidylglycerol phosphate phosphatase (n-C16:1) (EC 3.1.3.27), encoded by BFX80_RS04485.
- CDP-1,2-dihexadec-9-enoylglycerol + L-Serine → CMP + H+ + Phosphatidylserine (dihexadec-9-enoyl, n-C16:1) in the cytosol. Phosphatidylserine syntase (n-C16:1) (EC 2.7.8.8), encoded by pssA.
- H+ + Phosphatidylserine (dihexadec-9-enoyl, n-C16:1) → CO2 + Phosphatidylethanolamine (dihexadec-9enoyl, n-C16:1) in the cytosol. Phosphatidylserine decarboxylase (n-C16:1) (EC 4.1.1.65), encoded by asd.
- H+ + Octadecanoyl-ACP (n-C18:0ACP) + Phosphate → Acyl carrier protein + Octadecanoyl-phosphate (n-C18:0) in the cytosol. Acyl-(acyl carrier protein):phosphate acyltransferase (C18:0), encoded by acpP and WP_084209135.1.
- Glycerol 3-phosphate + Octadecanoyl-phosphate (n-C18:0) → 1-octadecanoyl-sn-glycerol 3-phosphate + H+ + Phosphate in the cytosol. Acyl-phosphate:glycerol-3-phosphate acyltransferase (C18:0), encoded by WP_077378218.1.
- 1-octadecanoyl-sn-glycerol 3-phosphate + Octadecanoyl-ACP (n-C18:0ACP) → Acyl carrier protein + 1,2-dioctadecanoyl-sn-glycerol 3-phosphate in the cytosol. 1-octadecanoyl-sn-glycerol 3-phosphate O-acyltransferase (n-C18:0) (EC 2.3.1.51), encoded by WP_077373500.1.
- CTP + H+ + 1,2-dioctadecanoyl-sn-glycerol 3-phosphate → CDP-1,2-dioctadecanoylglycerol + Diphosphate in the cytosol. CDP-diacylglycerol synthetase (n-C18:0) (EC 2.7.7.41), encoded by BFX80_RS01635.
- CDP-1,2-dioctadecanoylglycerol + Glycerol 3-phosphate → CMP + H+ + Phosphatidylglycerophosphate (dioctadecanoyl, n-C18:0) in the cytosol. Phosphatidylglycerol synthase (n-C18:0) (EC 2.7.8.5), encoded by pgsA.
- H2O + Phosphatidylglycerophosphate (dioctadecanoyl, n-C18:0) → Phosphatidylglycerol (dioctadecanoyl, n-C18:0) + Phosphate in the cytosol. Phosphatidylglycerol phosphate phosphatase (n-C18:0) (EC 3.1.3.27), encoded by BFX80_RS04485.
- CDP-1,2-dioctadecanoylglycerol + L-Serine → CMP + H+ + Phosphatidylserine (dioctadecanoyl, n-C18:0) in the cytosol. Phosphatidylserine syntase (n-C18:0) (EC 2.7.8.8), encoded by pssA.
- H+ + Phosphatidylserine (dioctadecanoyl, n-C18:0) → CO2 + Phosphatidylethanolamine (dioctadecanoyl, n-C18:0) in the cytosol. Phosphatidylserine decarboxylase (n-C18:0) (EC 4.1.1.65), encoded by asd.
- H2O + 1,2-dioctadecanoyl-sn-glycerol 3-phosphate → 1,2-Diacyl-sn-glycerol (dioctadecanoyl, n-C18:0) + Phosphate in the cytosol. Phosphatidate phosphatase (n-C18:0), no gene assigned.
- 1,2-Diacyl-sn-glycerol (dioctadecanoyl, n-C18:0) + ATP → ADP + H+ + 1,2-dioctadecanoyl-sn-glycerol 3-phosphate in the cytosol. Diacylglycerol kinase (n-C18:0), encoded by BFX80_RS02105.
- H+ + Cis-octadec-11-enoyl-[acyl-carrier protein] (n-C18:1) + Phosphate → Acyl carrier protein + Octadecanoyl-phosphate (n-C18:1) in the cytosol. Acyl-(acyl carrier protein):phosphate acyltransferase (C18:1), encoded by acpP and WP_084209135.1.
- Glycerol 3-phosphate + Octadecanoyl-phosphate (n-C18:1) → 1-octadec-11-enoyl-sn-glycerol 3-phosphate + H+ + Phosphate in the cytosol. Acyl-phosphate:glycerol-3-phosphate acyltransferase (C18:1), encoded by WP_077378218.1.
- 1-octadec-11-enoyl-sn-glycerol 3-phosphate + Cis-octadec-11-enoyl-[acyl-carrier protein] (n-C18:1) → Acyl carrier protein + 1,2-dioctadec-11-enoyl-sn-glycerol 3-phosphate in the cytosol. 1-octadec-7-enoyl-sn-glycerol 3-phosphate O-acyltransferase (n-C18:1) (EC 2.3.1.51), encoded by WP_077373500.1.
- CTP + H+ + 1,2-dioctadec-11-enoyl-sn-glycerol 3-phosphate → CDP-1,2-dioctadec-11-enoylglycerol + Diphosphate in the cytosol. CDP-diacylglycerol synthetase (n-C18:1) (EC 2.7.7.41), encoded by BFX80_RS01635.
- CDP-1,2-dioctadec-11-enoylglycerol + Glycerol 3-phosphate → CMP + H+ + Phosphatidylglycerophosphate (dioctadec-11-enoyl, n-C18:1) in the cytosol. Phosphatidylglycerol synthase (n-C18:1) (EC 2.7.8.5), encoded by pgsA.
- H2O + Phosphatidylglycerophosphate (dioctadec-11-enoyl, n-C18:1) → Phosphatidylglycerol (dioctadec-11-enoyl, n-C18:1) + Phosphate in the cytosol. Phosphatidylglycerol phosphate phosphatase (n-C18:1) (EC 3.1.3.27), encoded by BFX80_RS04485.
- CDP-1,2-dioctadec-11-enoylglycerol + L-Serine → CMP + H+ + Phosphatidylserine (dioctadec-11-enoyl, n-C18:1) in the cytosol. Phosphatidylserine syntase (n-C18:1) (EC 2.7.8.8), encoded by pssA.
- H+ + Phosphatidylserine (dioctadec-11-enoyl, n-C18:1) → CO2 + Phosphatidylethanolamine (dioctadec-11-enoyl, n-C18:1) in the cytosol. Phosphatidylserine decarboxylase (n-C18:1) (EC 4.1.1.65), encoded by asd.
- 1,2-Diacyl-sn-glycerol (dihexadecanoyl, n-C16:0) + ATP → ADP + H+ + 1,2-dihexadecanoyl-sn-glycerol 3-phosphate in the cytosol. Diacylglycerol kinase (n-C16:0) (EC 2.7.1.107), encoded by BFX80_RS02105.
- Sn-Glycero-3-phosphocholine + H2O → Choline + Glycerol 3-phosphate + H+ in the cytosol. Glycerophosphodiester phosphodiesterase (Glycerophosphocholine) (EC 3.1.4.46), encoded by BFX80_RS14355 or WP_084209811.1.
- Dodecanoyl-ACP (n-C12:0ACP) + Glycerol 3-phosphate → 1-dodecanoyl-sn-glycerol 3-phosphate + Acyl carrier protein in the cytosol. Glycerol-3-phosphate acyltransferase (C12:0) (EC 2.3.1.15), encoded by plsB.
- Glycerol 3-phosphate + Palmitoyl-ACP (n-C16:0ACP) → 1-hexadecanoyl-sn-glycerol 3-phosphate + Acyl carrier protein in the cytosol. Glycerol-3-phosphate acyltransferase (C16:0) (EC 2.3.1.15), encoded by plsB.
- Glycerol 3-phosphate + Cis-hexadec-9-enoyl-[acyl-carrier protein] (n-C16:1) → 1-hexadec-9-enoyl-sn-glycerol 3-phosphate + Acyl carrier protein in the cytosol. Glycerol-3-phosphate acyltransferase (C16:1) (EC 2.3.1.15), encoded by plsB.
- Glycerol 3-phosphate + Octadecanoyl-ACP (n-C18:0ACP) → 1-octadecanoyl-sn-glycerol 3-phosphate + Acyl carrier protein in the cytosol. Glycerol-3-phosphate acyltransferase (C18:0) (EC 2.3.1.15), encoded by plsB.
- Glycerol 3-phosphate + Cis-octadec-11-enoyl-[acyl-carrier protein] (n-C18:1) → 1-octadec-11-enoyl-sn-glycerol 3-phosphate + Acyl carrier protein in the cytosol. Glycerol-3-phosphate acyltransferase (C18:1) (EC 2.3.1.15), encoded by plsB.
- Sn-Glycero-3-phosphocholine + H2O → Choline + Glycerol 3-phosphate + H+ in the periplasm. Glycerophosphodiester phosphodiesterase (Glycerophosphocholine) (EC 3.1.4.46), encoded by WP_084209811.1.
- Sn-Glycero-3-phosphoethanolamine + H2O → Ethanolamine + Glycerol 3-phosphate + H+ in the cytosol. Glycerophosphodiester phosphodiesterase (Glycerophosphoethanolamine) (EC 3.1.4.46), encoded by BFX80_RS14355 or WP_084209811.1.
- Glycerophosphoserine + H2O → Glycerol 3-phosphate + H+ + L-Serine in the cytosol. Glycerophosphodiester phosphodiesterase (Glycerophosphoserine) (EC 3.1.4.46), encoded by BFX80_RS14355 or WP_084209811.1.
- Glycerophosphoserine + H2O → Glycerol 3-phosphate + H+ + L-Serine in the periplasm. Glycerophosphodiester phosphodiesterase (Glycerophosphoserine) (EC 3.1.4.46), encoded by WP_084209811.1.
- Glycerophosphoglycerol + H2O → Glycerol + Glycerol 3-phosphate + H+ in the cytosol. Glycerophosphodiester phosphodiesterase (Glycerophosphoglycerol) (EC 3.1.4.46), encoded by BFX80_RS14355 or WP_084209811.1.
- Sn-Glycero-3-phospho-1-inositol + H2O → Glycerol 3-phosphate + H+ + Myo-Inositol in the cytosol. Glycerophosphodiester phosphodiesterase (Glycerophosphoinositol) (EC 3.1.4.44), encoded by BFX80_RS14355 or WP_084209811.1.
- Sn-Glycero-3-phospho-1-inositol + H2O → Glycerol 3-phosphate + H+ + Myo-Inositol in the periplasm. Glycerophosphodiester phosphodiesterase (Glycerophosphoinositol) (EC 3.1.4.44), encoded by WP_084209811.1.
- H2O + Phosphatidylglycerophosphate (didodecanoyl, n-C12:0) → Phosphatidylglycerol (didodecanoyl, n-C12:0) + Phosphate in the periplasm. Phosphatidylglycerol phosphate phosphatase (periplasm, n-C14:0) (EC 3.1.3.27), encoded by BFX80_RS04485.
- 2 Phosphatidylglycerol (didodecanoyl, n-C12:0) ⇌ Cardiolipin (tetradodecanoyl, n-C12:0) + Glycerol in the periplasm. Cardiolipin synthase (periplasmic, n-C12:0), encoded by cls or BFX80_RS02530.
- Cardiolipin (tetradodecanoyl, n-C12:0) + H2O → H+ + 1,2-didodecanoyl-sn-glycerol 3-phosphate + Phosphatidylglycerol (didodecanoyl, n-C12:0) in the periplasm. Cardiolipin hydrolase (periplasm, n-C12:0), no gene assigned.
- H2O + 1,2-didodecanoyl-sn-glycerol 3-phosphate → 1-dodecanoyl-sn-glycerol 3-phosphate + Dodecanoate (n-C12:0) + H+ in the periplasm. Phospholipase A2 (phosphatidate, n-C12:0) (periplasm) (EC 3.1.1.4), encoded by WP_077375715.1.
- 1-dodecanoyl-sn-glycerol 3-phosphate + H2O → Dodecanoate (n-C12:0) + Glycerol 3-phosphate + H+ in the periplasm. Lysophospholipase L1 (2-acylglycerophosphotidate, n-C12:0) (periplasm) (EC 3.1.1.5), encoded by BFX80_RS04390.
- H2O + Phosphatidylglycerol (didodecanoyl, n-C12:0) → 2-Acyl-sn-glycero-3-phosphoglycerol (n-C12:0) + Dodecanoate (n-C12:0) + H+ in the periplasm. Phospholipase A1 (phosphatidylglycerol, n-C12:0) (periplasm), encoded by WP_077375715.1.
- H2O + Phosphatidylglycerol (didodecanoyl, n-C12:0) → 1-Acyl-sn-glycero-3-phosphoglycerol (n-C12:0) + Dodecanoate (n-C12:0) + H+ in the periplasm. Phospholipase A2 (phosphatidylglycerol, n-C12:0) (periplasm), encoded by WP_077375715.1.
- 1-Acyl-sn-glycero-3-phosphoglycerol (n-C12:0) + H2O → Dodecanoate (n-C12:0) + Glycerophosphoglycerol + H+ in the periplasm. Lysophospholipase L1 (2-acylglycerophosphoglycerol, n-C12:0) (periplasm), encoded by BFX80_RS04390.
- Glycerophosphoglycerol + H2O → Glycerol + Glycerol 3-phosphate + H+ in the periplasm. Glycerophosphodiester phosphodiesterase (Glycerophosphoglycerol) (EC 3.1.4.46), encoded by WP_084209811.1.
- 2 Phosphatidylglycerol (dihexadecanoyl, n-C16:0) ⇌ Cardiolipin (tetrahexadecanoyl, n-C16:0) + Glycerol in the periplasm. Cardiolipin synthase (periplasmic, n-C16:0), encoded by cls or BFX80_RS02530.
- Cardiolipin (tetrahexadecanoyl, n-C16:0) + H2O → H+ + 1,2-dihexadecanoyl-sn-glycerol 3-phosphate + Phosphatidylglycerol (dihexadecanoyl, n-C16:0) in the periplasm. Cardiolipin hydrolase (periplasm, n-C16:0), no gene assigned.
- H2O + 1,2-dihexadecanoyl-sn-glycerol 3-phosphate → 1-hexadecanoyl-sn-glycerol 3-phosphate + H+ + Hexadecanoate (n-C16:0) in the periplasm. Phospholipase A2 (phosphatidate, n-C16:0) (periplasm) (EC 3.1.1.4), encoded by WP_077375715.1.
- 1-hexadecanoyl-sn-glycerol 3-phosphate + H2O → Glycerol 3-phosphate + H+ + Hexadecanoate (n-C16:0) in the periplasm. Lysophospholipase L1 (2-acylglycerophosphotidate, n-C16:0) (periplasm) (EC 3.1.1.5), encoded by BFX80_RS04390.
- H2O + Phosphatidylglycerol (dihexadecanoyl, n-C16:0) → 2-Acyl-sn-glycero-3-phosphoglycerol (n-C16:0) + H+ + Hexadecanoate (n-C16:0) in the periplasm. Phospholipase A1 (phosphatidylglycerol, n-C16:0) (periplasm), encoded by WP_077375715.1.
- H2O + Phosphatidylglycerol (dihexadecanoyl, n-C16:0) → 1-Acyl-sn-glycero-3-phosphoglycerol (n-C16:0) + H+ + Hexadecanoate (n-C16:0) in the periplasm. Phospholipase A2 (phosphatidylglycerol, n-C16:0) (periplasm), encoded by WP_077375715.1.
- 1-Acyl-sn-glycero-3-phosphoglycerol (n-C16:0) + H2O → Glycerophosphoglycerol + H+ + Hexadecanoate (n-C16:0) in the periplasm. Lysophospholipase L1 (2-acylglycerophosphoglycerol, n-C16:0) (periplasm), encoded by BFX80_RS04390.
- 2 Phosphatidylglycerol (dihexadec-9-enoyl, n-C16:1) ⇌ Cardiolipin (tetrahexadec-9-enoyl, n-C16:1) + Glycerol in the periplasm. Cardiolipin synthase (periplasmic, n-C16:1), encoded by cls or BFX80_RS02530.
- Cardiolipin (tetrahexadec-9-enoyl, n-C16:1) + H2O → H+ + 1,2-dihexadec-9-enoyl-sn-glycerol 3-phosphate + Phosphatidylglycerol (dihexadec-9-enoyl, n-C16:1) in the periplasm. Cardiolipin hydrolase (periplasm, n-C16:1), no gene assigned.
- H2O + 1,2-dihexadec-9-enoyl-sn-glycerol 3-phosphate → 1-hexadec-9-enoyl-sn-glycerol 3-phosphate + H+ + Hexadecenoate (n-C16:1) in the periplasm. Phospholipase A2 (phosphatidate, n-C16:1) (periplasm), encoded by WP_077375715.1.
- 1-hexadec-9-enoyl-sn-glycerol 3-phosphate + H2O → Glycerol 3-phosphate + H+ + Hexadecenoate (n-C16:1) in the periplasm. Lysophospholipase L1 (2-acylglycerophosphotidate, n-C16:1) (periplasm), encoded by BFX80_RS04390.
- H2O + Phosphatidylglycerol (dihexadec-9-enoyl, n-C16:1) → 2-Acyl-sn-glycero-3-phosphoglycerol (n-C16:1) + H+ + Hexadecenoate (n-C16:1) in the periplasm. Phospholipase A1 (phosphatidylglycerol, n-C16:1) (periplasm), encoded by WP_077375715.1.
- H2O + Phosphatidylglycerol (dihexadec-9-enoyl, n-C16:1) → 1-Acyl-sn-glycero-3-phosphoglycerol (n-C16:1) + H+ + Hexadecenoate (n-C16:1) in the periplasm. Phospholipase A2 (phosphatidylglycerol, n-C16:1) (periplasm), encoded by WP_077375715.1.
- 1-Acyl-sn-glycero-3-phosphoglycerol (n-C16:1) + H2O → Glycerophosphoglycerol + H+ + Hexadecenoate (n-C16:1) in the periplasm. Lysophospholipase L1 (2-acylglycerophosphoglycerol, n-C16:1) (periplasm), encoded by BFX80_RS04390.
- 2 Phosphatidylglycerol (dioctadecanoyl, n-C18:0) ⇌ Cardiolipin (tetraoctadecanoyl, n-C18:0) + Glycerol in the periplasm. Cardiolipin synthase (periplasmic, n-C18:0), encoded by cls or BFX80_RS02530.
- Cardiolipin (tetraoctadecanoyl, n-C18:0) + H2O → H+ + 1,2-dioctadecanoyl-sn-glycerol 3-phosphate + Phosphatidylglycerol (dioctadecanoyl, n-C18:0) in the periplasm. Cardiolipin hydrolase (periplasm, n-C18:0), no gene assigned.
- H2O + 1,2-dioctadecanoyl-sn-glycerol 3-phosphate → 1-octadecanoyl-sn-glycerol 3-phosphate + H+ + Octadecanoate (n-C18:0) in the periplasm. Phospholipase A2 (phosphatidate, n-C18:0) (periplasm) (EC 3.1.1.4), encoded by WP_077375715.1.
- 1-octadecanoyl-sn-glycerol 3-phosphate + H2O → Glycerol 3-phosphate + H+ + Octadecanoate (n-C18:0) in the periplasm. Lysophospholipase L1 (2-acylglycerophosphotidate, n-C18:0) (periplasm) (EC 3.1.1.5), encoded by BFX80_RS04390.
- H2O + Phosphatidylglycerol (dioctadecanoyl, n-C18:0) → 2-Acyl-sn-glycero-3-phosphoglycerol (n-C18:0) + H+ + Octadecanoate (n-C18:0) in the periplasm. Phospholipase A1 (phosphatidylglycerol, n-C18:0) (periplasm), encoded by WP_077375715.1.
- H2O + Phosphatidylglycerol (dioctadecanoyl, n-C18:0) → 1-Acyl-sn-glycero-3-phosphoglycerol (n-C18:0) + H+ + Octadecanoate (n-C18:0) in the periplasm. Phospholipase A2 (phosphatidylglycerol, n-C18:0) (periplasm), encoded by WP_077375715.1.
- 1-Acyl-sn-glycero-3-phosphoglycerol (n-C18:0) + H2O → Glycerophosphoglycerol + H+ + Octadecanoate (n-C18:0) in the periplasm. Lysophospholipase L1 (2-acylglycerophosphoglycerol, n-C18:0) (periplasm), encoded by BFX80_RS04390.
- 2 Phosphatidylglycerol (dioctadec-11-enoyl, n-C18:1) ⇌ Cardiolipin (tetraoctadec-11-enoyl, n-C18:1) + Glycerol in the periplasm. Cardiolipin synthase (periplasmic, n-C18:1), encoded by cls or BFX80_RS02530.
- Cardiolipin (tetraoctadec-11-enoyl, n-C18:1) + H2O → H+ + 1,2-dioctadec-11-enoyl-sn-glycerol 3-phosphate + Phosphatidylglycerol (dioctadec-11-enoyl, n-C18:1) in the periplasm. Cardiolipin hydrolase (periplasm, n-C18:1), no gene assigned.
- H2O + 1,2-dioctadec-11-enoyl-sn-glycerol 3-phosphate → 1-octadec-11-enoyl-sn-glycerol 3-phosphate + H+ + Octadecenoate (n-C18:1) in the periplasm. Phospholipase A2 (phosphatidate, n-C18:1) (periplasm), encoded by WP_077375715.1.
- 1-octadec-11-enoyl-sn-glycerol 3-phosphate + H2O → Glycerol 3-phosphate + H+ + Octadecenoate (n-C18:1) in the periplasm. Lysophospholipase L1 (2-acylglycerophosphotidate, n-C18:1) (periplasm), encoded by BFX80_RS04390.
- H2O + Phosphatidylglycerol (dioctadec-11-enoyl, n-C18:1) → 2-Acyl-sn-glycero-3-phosphoglycerol (n-C18:1) + H+ + Octadecenoate (n-C18:1) in the periplasm. Phospholipase A1 (phosphatidylglycerol, n-C18:1) (periplasm), encoded by WP_077375715.1.
- H2O + Phosphatidylglycerol (dioctadec-11-enoyl, n-C18:1) → 1-Acyl-sn-glycero-3-phosphoglycerol (n-C18:1) + H+ + Octadecenoate (n-C18:1) in the periplasm. Phospholipase A2 (phosphatidylglycerol, n-C18:1) (periplasm), encoded by WP_077375715.1.
- 1-Acyl-sn-glycero-3-phosphoglycerol (n-C18:1) + H2O → Glycerophosphoglycerol + H+ + Octadecenoate (n-C18:1) in the periplasm. Lysophospholipase L1 (2-acylglycerophosphoglycerol, n-C18:1) (periplasm), encoded by BFX80_RS04390.
- H2O + Phosphatidylglycerophosphate (ditetradecanoyl, n-C14:0) → Phosphatidylglycerol (ditetradecanoyl, n-C14:0) + Phosphate in the periplasm. Phosphatidylglycerol phosphate phosphatase (periplasm, n-C14:0), no gene assigned.
- H2O + Phosphatidylglycerol (ditetradecanoyl, n-C14:0) → 2-Acyl-sn-glycero-3-phosphoglycerol (n-C14:0) + H+ + Tetradecanoate (n-C14:0) in the periplasm. Phospholipase A1 (phosphatidylglycerol, n-C14:0) (periplasm), encoded by WP_077375715.1.
- H2O + Phosphatidylglycerol (ditetradecanoyl, n-C14:0) → 1-Acyl-sn-glycero-3-phosphoglycerol (n-C14:0) + H+ + Tetradecanoate (n-C14:0) in the periplasm. Phospholipase A2 (phosphatidylglycerol, n-C14:0) (periplasm), encoded by WP_077375715.1.
- 1-Acyl-sn-glycero-3-phosphoglycerol (n-C14:0) + H2O → Glycerophosphoglycerol + H+ + Tetradecanoate (n-C14:0) in the periplasm. Lysophospholipase L1 (2-acylglycerophosphoglycerol, n-C14:0) (periplasm), encoded by BFX80_RS04390.
- H2O + Phosphatidylglycerophosphate (ditetradec-7-enoyl, n-C14:1) → Phosphatidylglycerol (ditetradec-7-enoyl, n-C14:1) + Phosphate in the periplasm. Phosphatidylglycerol phosphate phosphatase (periplasm, n-C14:1), no gene assigned.
- H2O + Phosphatidylglycerol (ditetradec-7-enoyl, n-C14:1) → 2-Acyl-sn-glycero-3-phosphoglycerol (n-C14:1) + H+ + Tetradecenoate (n-C14:1) in the periplasm. Phospholipase A1 (phosphatidylglycerol, n-C14:1) (periplasm), encoded by WP_077375715.1.
- H2O + Phosphatidylglycerol (ditetradec-7-enoyl, n-C14:1) → 1-Acyl-sn-glycero-3-phosphoglycerol (n-C14:1) + H+ + Tetradecenoate (n-C14:1) in the periplasm. Phospholipase A2 (phosphatidylglycerol, n-C14:1) (periplasm), encoded by WP_077375715.1.
- 1-Acyl-sn-glycero-3-phosphoglycerol (n-C14:1) + H2O → Glycerophosphoglycerol + H+ + Tetradecenoate (n-C14:1) in the periplasm. Lysophospholipase L1 (2-acylglycerophosphoglycerol, n-C14:1) (periplasm), encoded by BFX80_RS04390.
- H2O + Phosphatidylglycerophosphate (dihexadecanoyl, n-C16:0) → Phosphatidylglycerol (dihexadecanoyl, n-C16:0) + Phosphate in the periplasm. Phosphatidylglycerol phosphate phosphatase (periplasm, n-C16:0) (EC 3.1.3.27), encoded by BFX80_RS04485.
- H2O + Phosphatidylglycerophosphate (dihexadec-9-enoyl, n-C16:1) → Phosphatidylglycerol (dihexadec-9-enoyl, n-C16:1) + Phosphate in the periplasm. Phosphatidylglycerol phosphate phosphatase (periplasm, n-C16:1) (EC 3.1.3.27), encoded by BFX80_RS04485.
- H2O + Phosphatidylglycerophosphate (dioctadecanoyl, n-C18:0) → Phosphatidylglycerol (dioctadecanoyl, n-C18:0) + Phosphate in the periplasm. Phosphatidylglycerol phosphate phosphatase (periplasm, n-C18:0) (EC 3.1.3.27), encoded by BFX80_RS04485.
- H2O + Phosphatidylglycerophosphate (dioctadec-11-enoyl, n-C18:1) → Phosphatidylglycerol (dioctadec-11-enoyl, n-C18:1) + Phosphate in the periplasm. Phosphatidylglycerol phosphate phosphatase (periplasm, n-C18:1) (EC 3.1.3.27), encoded by BFX80_RS04485.
- H2O + Phosphatidylethanolamine (didodecanoyl, n-C12:0) → 2-Acyl-sn-glycero-3-phosphoethanolamine (n-C12:0) + Dodecanoate (n-C12:0) + H+ in the periplasm. Phospholipase A1 (phosphatidylethanolamine, n-C12:0) (periplasm), encoded by WP_077375715.1.
- H2O + Phosphatidylethanolamine (ditetradecanoyl, n-C14:0) → 2-Acyl-sn-glycero-3-phosphoethanolamine (n-C14:0) + H+ + Tetradecanoate (n-C14:0) in the periplasm. Phospholipase A1 (phosphatidylethanolamine, n-C14:0) (periplasm), encoded by WP_077375715.1.
- H2O + Phosphatidylethanolamine (ditetradec-7-enoyl, n-C14:1) → 2-Acyl-sn-glycero-3-phosphoethanolamine (n-C14:1) + H+ + Tetradecenoate (n-C14:1) in the periplasm. Phospholipase A1 (phosphatidylethanolamine, n-C14:1) (periplasm), encoded by WP_077375715.1.
- H2O + Phosphatidylethanolamine (dihexadecanoyl, n-C16:0) → 2-Acyl-sn-glycero-3-phosphoethanolamine (n-C16:0) + H+ + Hexadecanoate (n-C16:0) in the periplasm. Phospholipase A1 (phosphatidylethanolamine, n-C16:0) (periplasm) (EC 3.1.1.32), encoded by WP_077375715.1.
- H2O + Phosphatidylethanolamine (dihexadec-9enoyl, n-C16:1) → 2-Acyl-sn-glycero-3-phosphoethanolamine (n-C16:1) + H+ + Hexadecenoate (n-C16:1) in the periplasm. Phospholipase A1 (phosphatidylethanolamine, n-C16:1) (periplasm), encoded by WP_077375715.1.
- H2O + Phosphatidylethanolamine (dioctadecanoyl, n-C18:0) → 2-Acyl-sn-glycero-3-phosphoethanolamine (n-C18:0) + H+ + Octadecanoate (n-C18:0) in the periplasm. Phospholipase A1 (phosphatidylethanolamine, n-C18:0) (periplasm) (EC 3.1.1.32), encoded by WP_077375715.1.
- H2O + Phosphatidylethanolamine (dioctadec-11-enoyl, n-C18:1) → 2-Acyl-sn-glycero-3-phosphoethanolamine (n-C18:1) + H+ + Octadecenoate (n-C18:1) in the periplasm. Phospholipase A1 (phosphatidylethanolamine, n-C18:1) (periplasm), encoded by WP_077375715.1.
- H2O + 1,2-ditetradecanoyl-sn-glycerol 3-phosphate → 1-tetradecanoyl-sn-glycerol 3-phosphate + H+ + Tetradecanoate (n-C14:0) in the periplasm. Phospholipase A2 (phosphatidate, n-C14:0) (periplasm) (EC 3.1.1.4), encoded by WP_077375715.1.
- 1-tetradecanoyl-sn-glycerol 3-phosphate + H2O → Glycerol 3-phosphate + H+ + Tetradecanoate (n-C14:0) in the periplasm. Lysophospholipase L1 (2-acylglycerophosphotidate, n-C14:0) (periplasm) (EC 3.1.1.5), encoded by BFX80_RS04390.
- H2O + 1,2-ditetradec-7-enoyl-sn-glycerol 3-phosphate → 1-tetradec-7-enoyl-sn-glycerol 3-phosphate + H+ + Tetradecenoate (n-C14:1) in the periplasm. Phospholipase A2 (phosphatidate, n-C14:1) (periplasm) (EC 3.1.1.4), encoded by WP_077375715.1.
- 1-tetradec-7-enoyl-sn-glycerol 3-phosphate + H2O → Glycerol 3-phosphate + H+ + Tetradecenoate (n-C14:1) in the periplasm. Lysophospholipase L1 (2-acylglycerophosphotidate, n-C14:1) (periplasm) (EC 3.1.1.5), encoded by BFX80_RS04390.
- H2O + Phosphatidylethanolamine (didodecanoyl, n-C12:0) → 1-Acyl-sn-glycero-3-phosphoethanolamine (n-C12:0) + Dodecanoate (n-C12:0) + H+ in the periplasm. Phospholipase A2 (phosphatidylethanolamine, n-C12:0) (periplasm), encoded by WP_077375715.1.
- 1-Acyl-sn-glycero-3-phosphoethanolamine (n-C12:0) + H2O → Dodecanoate (n-C12:0) + Sn-Glycero-3-phosphoethanolamine + H+ in the periplasm. Lysophospholipase L1 (2-acylglycerophosphoethanolamine, n-C12:0) (periplasm), encoded by BFX80_RS04390.
- Sn-Glycero-3-phosphoethanolamine + H2O → Ethanolamine + Glycerol 3-phosphate + H+ in the periplasm. Glycerophosphodiester phosphodiesterase (Glycerophosphoethanolamine) (EC 3.1.4.46), encoded by WP_084209811.1.
- H2O + Phosphatidylethanolamine (ditetradecanoyl, n-C14:0) → 1-Acyl-sn-glycero-3-phosphoethanolamine (n-C14:0) + H+ + Tetradecanoate (n-C14:0) in the periplasm. Phospholipase A2 (phosphatidylethanolamine, n-C14:0) (periplasm), encoded by WP_077375715.1.
- 1-Acyl-sn-glycero-3-phosphoethanolamine (n-C14:0) + H2O → Sn-Glycero-3-phosphoethanolamine + H+ + Tetradecanoate (n-C14:0) in the periplasm. Lysophospholipase L1 (2-acylglycerophosphoethanolamine, n-C14:0) (periplasm), encoded by BFX80_RS04390.
- H2O + Phosphatidylethanolamine (ditetradec-7-enoyl, n-C14:1) → 1-Acyl-sn-glycero-3-phosphoethanolamine (n-C14:1) + H+ + Tetradecenoate (n-C14:1) in the periplasm. Phospholipase A2 (phosphatidylethanolamine, n-C14:1) (periplasm), encoded by WP_077375715.1.
- 1-Acyl-sn-glycero-3-phosphoethanolamine (n-C14:1) + H2O → Sn-Glycero-3-phosphoethanolamine + H+ + Tetradecenoate (n-C14:1) in the periplasm. Lysophospholipase L1 (2-acylglycerophosphoethanolamine, n-C14:1) (periplasm), encoded by BFX80_RS04390.
- H2O + Phosphatidylethanolamine (dihexadecanoyl, n-C16:0) → 1-Acyl-sn-glycero-3-phosphoethanolamine (n-C16:0) + H+ + Hexadecanoate (n-C16:0) in the periplasm. Phospholipase A2 (phosphatidylethanolamine, n-C16:0) (periplasm), encoded by WP_077375715.1.
- 1-Acyl-sn-glycero-3-phosphoethanolamine (n-C16:0) + H2O → Sn-Glycero-3-phosphoethanolamine + H+ + Hexadecanoate (n-C16:0) in the periplasm. Lysophospholipase L1 (2-acylglycerophosphoethanolamine, n-C16:0) (periplasm), encoded by BFX80_RS04390.
- H2O + Phosphatidylethanolamine (dihexadec-9enoyl, n-C16:1) → 1-Acyl-sn-glycero-3-phosphoethanolamine (n-C16:1) + H+ + Hexadecenoate (n-C16:1) in the periplasm. Phospholipase A2 (phosphatidylethanolamine, n-C16:1) (periplasm), encoded by WP_077375715.1.
- 1-Acyl-sn-glycero-3-phosphoethanolamine (n-C16:1) + H2O → Sn-Glycero-3-phosphoethanolamine + H+ + Hexadecenoate (n-C16:1) in the periplasm. Lysophospholipase L1 (2-acylglycerophosphoethanolamine, n-C16:1) (periplasm), encoded by BFX80_RS04390.
- H2O + Phosphatidylethanolamine (dioctadecanoyl, n-C18:0) → 1-Acyl-sn-glycero-3-phosphoethanolamine (n-C18:0) + H+ + Octadecanoate (n-C18:0) in the periplasm. Phospholipase A2 (phosphatidylethanolamine, n-C18:0) (periplasm), encoded by WP_077375715.1.
- 1-Acyl-sn-glycero-3-phosphoethanolamine (n-C18:0) + H2O → Sn-Glycero-3-phosphoethanolamine + H+ + Octadecanoate (n-C18:0) in the periplasm. Lysophospholipase L1 (2-acylglycerophosphoethanolamine, n-C18:0) (periplasm), encoded by BFX80_RS04390.
- H2O + Phosphatidylethanolamine (dioctadec-11-enoyl, n-C18:1) → 1-Acyl-sn-glycero-3-phosphoethanolamine (n-C18:1) + H+ + Octadecenoate (n-C18:1) in the periplasm. Phospholipase A2 (phosphatidylethanolamine, n-C18:1) (periplasm), encoded by WP_077375715.1.
- 1-Acyl-sn-glycero-3-phosphoethanolamine (n-C18:1) + H2O → Sn-Glycero-3-phosphoethanolamine + H+ + Octadecenoate (n-C18:1) in the periplasm. Lysophospholipase L1 (2-acylglycerophosphoethanolamine, n-C18:1) (periplasm), encoded by BFX80_RS04390.